# Glutathione metabolism - Limosilactobacillus fermentum F-6
KEGG pathway lff00480
Organism: Limosilactobacillus fermentum F-6 (Prokaryotes > Bacteria > Bacilli > Limosilactobacillus)
Derived from the reference map by orthology, which does not show that the pathway is active here.
Class: Metabolism > Metabolism of other amino acids

Reactions
- L-Glutamate => gamma-L-Glutamyl-L-cysteine. ATP + L-Glutamate + L-Cysteine <=> ADP + Orthophosphate + gamma-L-Glutamyl-L-cysteine (R00894, EC 6.3.2.2). Catalysed by glutamate---cysteine ligase: LBFF_1567, gshA (LBFF_1106).
- 5-Oxoproline => L-Glutamate. ATP + 5-Oxoproline + 2 H2O <=> ADP + Orthophosphate + L-Glutamate (R00251, EC 3.5.2.9). Catalysed by 5-oxoprolinase (ATP-hydrolysing) subunit A: LBFF_1781.
- NADPH + Glutathione disulfide => NADP+ + Glutathione. 2 Glutathione + NADP+ <=> Glutathione disulfide + NADPH + H+ (R00115, EC 1.8.1.7). Catalysed by glutathione reductase (NADPH): LBFF_1784.
- Cys-Gly => Glycine + L-Cysteine. Cys-Gly + H2O <=> L-Cysteine + Glycine (R00899, EC 3.4.11.2). Catalysed by aminopeptidase N: LBFF_0187.
- R-S-Cysteinylglycine => S-Substituted L-cysteine + Glycine. R-S-Cysteinylglycine + H2O <=> S-Substituted L-cysteine + Glycine (R04951, EC 3.4.11.2). Catalysed by aminopeptidase N: LBFF_0187.
- NADP+ => NADPH. Isocitrate + NADP+ <=> 2-Oxoglutarate + CO2 + NADPH + H+ (R00267, EC 1.1.1.42). Catalysed by isocitrate dehydrogenase: LBFF_1004.
- NADP+ => NADPH. 6-Phospho-D-gluconate + NADP+ <=> D-Ribulose 5-phosphate + CO2 + NADPH + H+ (R01528, EC 1.1.1.44). Catalysed by 6-phosphogluconate dehydrogenase: LBFF_1945.
- NADP+ => NADPH. beta-D-Glucose 6-phosphate + NADP+ <=> D-Glucono-1,5-lactone 6-phosphate + NADPH + H+ (R02736, EC 1.1.1.363, 1.1.1.49). Catalysed by glucose-6-phosphate 1-dehydrogenase: LBFF_1944.
